MapMan bin: Protein translocation > nucleus > nuclear pore complex (NPC) > linker subcomplex
Species: Chenopodium quinoa
Database: MapMan bin assignment (MapMan store resource 546)
Identifier: 23.5.1.3
Parent bin: Protein translocation > nucleus > nuclear pore complex (NPC)
Child terms with annotated genes: Protein translocation > nucleus > nuclear pore complex (NPC) > linker subcomplex > scaffold nucleoporin (NUP93) (2); Protein translocation > nucleus > nuclear pore complex (NPC) > linker subcomplex > scaffold nucleoporin (NUP88) (2)

Protein translocation > nucleus > nuclear pore complex (NPC) > linker subcomplex > scaffold nucleoporin (NUP93) (2):
aur62026086-ra aur62024500-ra

Protein translocation > nucleus > nuclear pore complex (NPC) > linker subcomplex > scaffold nucleoporin (NUP88) (2):
- aur62022871-ra
- aur62012239-ra
